Organism: Chenopodium quinoa
Source: MapMan bin assignment (MapMan store resource 546)

Genes assigned to this bin (2):
- aur62008790-ra
- aur62025445-ra

MapMan bin: RNA processing > pre-RNA splicing > U2-type-intron-specific major spliceosome > U1 small nuclear ribonucleoprotein particle (snRNP) > accessory protein activities > pre-mRNA-processing protein (PRP39)
Identifier: 16.1.1.1.5.3
Parent bin: RNA processing > pre-RNA splicing > U2-type-intron-specific major spliceosome > U1 small nuclear ribonucleoprotein particle (snRNP) > accessory protein activities
